A KEGG organism pathway
Organism: Saimiri boliviensis boliviensis (Bolivian squirrel monkey) (Eukaryotes > Animals > Mammals > Primates)
Genes are placed on KEGG's reference pathway by orthology. The organism may not use every step.

Interactions and regulation (reference wiring, genes placed by orthology)
* Key: -> activation, -| inhibition, => induced expression, =| repressed expression, --- binding, -+- dissociation, ..> indirect effect, -/- lost interaction, ... state change.
* 101032412 [MHC1] group (101032412 [MHC1], 101033054 [MHC1], 101040568 [MHC1], 101040674 [MHC1], 101040877 [MHC1], 101041111 [MHC1], 101042893 [MHC1], 101043856 [MHC1], 101044935 [MHC1], 101046108 [MHC1], 101050220 [MHC1], 101050865 [MHC1], 104650390 [MHC1], 104650398 [MHC1]) -> 101031681 [TRBV]
* CD80/CD86 -> CD28
* FASLG -> FAS
* 101034208 [MHC2] group (101034208 [MHC2], 101034517 [MHC2], 101038711 [MHC2], 101039220 [MHC2], 101039757 [MHC2], 101040088 [MHC2], 101041326 [MHC2], 101041640 [MHC2], 101052651 [MHC2], 101052879 [MHC2], 101052977 [MHC2], 101053201 [MHC2], 101053828 [MHC2], 101054155 [MHC2], 101054478 [MHC2], 104650606 [MHC2]) -> 101031681 [TRBV]
* CD40LG -> CD40
* 101033685 [IGH] group (101033685 [IGH], 101040997 [IGH], 101041646 [IGH], 101054381 [IGH]) --- 101033054 [MHC1] group (101032412 [MHC1], 101033054 [MHC1], 101040568 [MHC1], 101040674 [MHC1], 101040877 [MHC1], 101041111 [MHC1], 101042893 [MHC1], 101043856 [MHC1], 101044935 [MHC1], 101046108 [MHC1], 101050220 [MHC1], 101050865 [MHC1], 104650390 [MHC1], 104650398 [MHC1], 101034208 [MHC2], 101034517 [MHC2], 101038711 [MHC2], 101039220 [MHC2], 101039757 [MHC2], 101040088 [MHC2], 101041326 [MHC2], 101041640 [MHC2], 101052651 [MHC2], 101052879 [MHC2], 101052977 [MHC2], 101053201 [MHC2], 101053828 [MHC2], 101054155 [MHC2], 101054478 [MHC2], 104650606 [MHC2])

Genes
* GZMB (101039443): granzyme B [K01353; EC 3.4.21.79]
* TNF (101031357): tumor necrosis factor isoform X2 [K03156]
* CD40 (101037196): tumor necrosis factor receptor superfamily member 5 isoform X1 [K03160]
* CD40LG (101051030): CD40 ligand [K03161]
* FASLG (101035660): tumor necrosis factor ligand superfamily member 6 isoform X1 [K04389]
* FAS (101035635): tumor necrosis factor receptor superfamily member 6 [K04390]
* IFNG (101033464): interferon gamma [K04687]
* IL12A (101044358): interleukin-12 subunit alpha [K05406]
* CD80 (101027898): T-lymphocyte activation antigen CD80 [K05412]
* CD86 (101043934): T-lymphocyte activation antigen CD86 isoform X1 [K05413]
* IL12B (101049311): interleukin-12 subunit beta [K05425]
* IL5 (101039737): interleukin-5 [K05428]
* IL2 (101028427): interleukin-2 [K05429]
* IL4 (101038267): interleukin-4 isoform X1 [K05430]
* IL10 (101052580): interleukin-10 [K05443]
* CD28 (101043195): T-cell-specific surface glycoprotein CD28 isoform X1 [K06470]
* 101032412: patr class I histocompatibility antigen, A-126 alpha chain-like isoform X1 [K06751]
* 101033054: class I histocompatibility antigen, Gogo-B*0103 alpha chain-like [K06751]
* 101040568: patr class I histocompatibility antigen, A-126 alpha chain-like isoform X1 [K06751]
* 101040674: patr class I histocompatibility antigen, A-2 alpha chain-like [K06751]
* 101040877: class I histocompatibility antigen, Gogo-C*0202 alpha chain-like isoform X1 [K06751]
* 101041111: patr class I histocompatibility antigen, A-2 alpha chain-like [K06751]
* 101042893: LOW QUALITY PROTEIN: saoe class I histocompatibility antigen, A alpha chain-like [K06751]
* 101043856: patr class I histocompatibility antigen, A-2 alpha chain-like [K06751]
* 101044935: LOW QUALITY PROTEIN: popy class I histocompatibility antigen, alpha chain E [K06751]
* 101046108: HLA class I histocompatibility antigen, B-27 alpha chain-like [K06751]
* 101050220: LOW QUALITY PROTEIN: saoe class I histocompatibility antigen, A alpha chain-like [K06751]
* 101050865: patr class I histocompatibility antigen, A-2 alpha chain-like [K06751]
* 104650390: class I histocompatibility antigen, B alpha chain-like [K06751]
* 104650398: putative HLA class I histocompatibility antigen, alpha chain H [K06751]
* 101034208: HLA class II histocompatibility antigen, DRB1-9 beta chain-like [K06752]
* 101034517: HLA class II histocompatibility antigen, DRB1-4 beta chain-like isoform X1 [K06752]
* 101038711: HLA class II histocompatibility antigen, DM beta chain isoform X1 [K06752]
* 101039220: HLA class II histocompatibility antigen, DP beta 1 chain [K06752]
* 101039757: HLA class II histocompatibility antigen, DO alpha chain [K06752]
* 101040088: HLA class II histocompatibility antigen, DP alpha 1 chain isoform X1 [K06752]
* 101041326: HLA class II histocompatibility antigen, DRB1-4 beta chain-like [K06752]
* 101041640: mamu class II histocompatibility antigen, DR alpha chain [K06752]
* 101052651: HLA class II histocompatibility antigen, DQ beta 2 chain-like [K06752]
* 101052879: HLA class II histocompatibility antigen, DRB1-4 beta chain-like [K06752]
* 101052977: H-2 class II histocompatibility antigen, E-S beta chain-like [K06752]
* 101053201: HLA class II histocompatibility antigen, DQ beta 1 chain isoform X4 [K06752]
* 101053828: HLA class II histocompatibility antigen, DQ beta 1 chain-like isoform X2 [K06752]
* 101054155: HLA class II histocompatibility antigen, DQ alpha 1 chain-like [K06752]
* 101054478: HLA class II histocompatibility antigen, DQ alpha 2 chain isoform X1 [K06752]
* 104650606: HLA class II histocompatibility antigen, DM alpha chain [K06752]
* 101033685: immunoglobulin heavy chain [K06856]
* 101040997: immunoglobulin heavy chain [K06856]
* 101041646: immunoglobulin heavy chain [K06856]
* 101054381: immunoglobulin heavy chain [K06856]
* PRF1 (101039918): perforin-1 [K07818]
* 101031681: uncharacterized protein LOC101031681 [K10785]

This pathway is Allograft rejection - Saimiri boliviensis boliviensis (Bolivian squirrel monkey).
KEGG pathway sbq05330
Class: Human Diseases > Immune disease
